L-lysine biosynthesis via DAP pathway in Nitrospina gracilis 3/211

Class: Amino-acid biosynthesis. Proteins placed by automatic annotation (unreviewed entries).

Sub-pathway: (S)-tetrahydrodipicolinate from L-aspartate
Step 1 of 4: aspartate kinase (EC 2.7.2.4). Genes: lysC (NITGR_130027, M1YGH7)
  L-aspartate + ATP = 4-phospho-L-aspartate + ADP [RHEA:23776]
Step 2 of 4: aspartate-semialdehyde dehydrogenase (EC 1.2.1.11). Genes: asd (NITGR_750039, M1ZDW2)
  L-aspartate 4-semialdehyde + phosphate + NADP(+) = 4-phospho-L-aspartate + NADPH + H(+) [RHEA:24284]
Step 3 of 4: 4-hydroxy-tetrahydrodipicolinate synthase (EC 4.3.3.7). Genes: dapA (NITGR_290084, M1YJ03)
  L-aspartate 4-semialdehyde + pyruvate = (2S,4S)-4-hydroxy-2,3,4,5-tetrahydrodipicolinate + H2O + H(+) [RHEA:34171]

Sub-pathway: DL-2,6-diaminopimelate from LL-2,6-diaminopimelate
Step 1 of 1: diaminopimelate epimerase (EC 5.1.1.7). Genes: dapF (NITGR_290083, M1YYA5)
  (2S,6S)-2,6-diaminopimelate = meso-2,6-diaminopimelate [RHEA:15393]
